EMBL GEMs Pseudoalteromonas phenolica KCTC 12086: Glycolysis / Gluconeogenesis
Organism: Pseudoalteromonas phenolica KCTC 12086
21 reactions and 24 genes.
The model file names no subsystems; reactions are grouped by the subsystem or pathway that their identifiers have in BiGG, VMH, KEGG or MetaCyc, so a group may be only a fragment of its pathway.

- D-Glycerate 2-phosphate ⇌ H2O + Phosphoenolpyruvate in the cytosol. Enolase (EC 4.2.1.11), encoded by WP_058030293.1.
- ADP + H+ + Phosphoenolpyruvate → ATP + Pyruvate in the cytosol. Pyruvate kinase (EC 2.7.1.40), encoded by WP_058029843.1 or WP_058030129.1.
- Coenzyme A + Nicotinamide adenine dinucleotide + Pyruvate → Acetyl-CoA + CO2 + Nicotinamide adenine dinucleotide - reduced in the cytosol. Pyruvate dehydrogenase (EC 2.3.1.12), encoded by WP_058030663.1 and WP_058030664.1 and WP_058030665.1.
- ATP + H2O + Pyruvate → AMP + 2 H+ + Phosphoenolpyruvate + Phosphate in the cytosol. Phosphoenolpyruvate synthase (EC 2.7.9.2), encoded by WP_058032535.1.
- Beta D glucose 6 phosphate ⇌ D-Fructose 6-phosphate in the cytosol. Glucose 6 phosphate isomerase (EC 5.3.1.9), no gene assigned.
- D-Fructose 6-phosphate ⇌ Dihydroxyacetone + Glyceraldehyde 3-phosphate in the cytosol. Fructose 6-phosphate aldolase (EC 4.1.2), no gene assigned.
- D-Fructose 1,6-bisphosphate ⇌ Dihydroxyacetone phosphate + Glyceraldehyde 3-phosphate in the cytosol. Fructose-bisphosphate aldolase (EC 4.1.2.13), encoded by WP_058028826.1.
- Dihydroxyacetone phosphate ⇌ Glyceraldehyde 3-phosphate in the cytosol. Triose-phosphate isomerase (EC 5.3.1.1), encoded by WP_058029558.1.
- Glyceraldehyde 3-phosphate + Nicotinamide adenine dinucleotide + Phosphate ⇌ 3-Phospho-D-glyceroyl phosphate + H+ + Nicotinamide adenine dinucleotide - reduced in the cytosol. Glyceraldehyde-3-phosphate dehydrogenase (EC 1.2.1.59), encoded by WP_058029496.1 or WP_058029902.1 or WP_058030042.1.
- 3-Phospho-D-glyceroyl phosphate + H+ + Nicotinamide adenine dinucleotide phosphate - reduced → Glyceraldehyde 3-phosphate + Nicotinamide adenine dinucleotide phosphate + Phosphate in the cytosol. Glyceraldehyde-3-phosphate dehydrogenase (NAD(P)+) (phosphorylating) (EC 1.2.1.59), encoded by WP_058029902.1.
- 3-Phospho-D-glycerate + ATP ⇌ 3-Phospho-D-glyceroyl phosphate + ADP in the cytosol. Phosphoglycerate kinase (EC 2.7.2.3), encoded by WP_058028825.1.
- ATP + D-Fructose 6-phosphate → ADP + D-Fructose 1,6-bisphosphate + H+ in the cytosol. Phosphofructokinase (EC 2.7.1.11), encoded by WP_058029243.1.
- D-Fructose 1,6-bisphosphate + H2O → D-Fructose 6-phosphate + Phosphate in the cytosol. Fructose-bisphosphatase (EC 3.1.3.11), encoded by WP_058031088.1.
- D-Glucose 6-phosphate ⇌ D-Fructose 6-phosphate in the cytosol. Glucose-6-phosphate isomerase (EC 5.3.1.9), encoded by WP_058029507.1.
- ATP + D-Glucose → ADP + D-Glucose 6-phosphate + H+ in the cytosol. Hexokinase (D-glucose:ATP) (EC 2.7.1.2), encoded by WP_058031902.1.
- D-Glycerate 2-phosphate ⇌ 3-Phospho-D-glycerate in the cytosol. Phosphoglycerate mutase (EC 5.4.2.12), encoded by WP_058028843.1 or WP_058029000.1.
- Glycogen → Branching glycogen in the cytosol. 1,4-alpha-glucan branching enzyme (glycogen -> bglycogen) (EC 2.4.1.18), encoded by WP_058032473.1.
- Branching glycogen → Glycogen in the cytosol. Glycogen debranching enzyme (bglycogen -> glycogen) (EC 2.4.1.18), encoded by WP_058032474.1.
- Glycogen + Phosphate → D-Glucose 1-phosphate in the cytosol. Glycogen phosphorylase, encoded by WP_058032475.1.
- ATP + D-Glucose 1-phosphate + H+ → ADPglucose + Diphosphate in the cytosol. Glucose-1-phosphate adenylyltransferase (EC 2.7.7.27), encoded by WP_058032476.1.
- ADPglucose → ADP + Glycogen + H+ in the cytosol. Glycogen synthase (ADPGlc) (EC 2.4.1.21), encoded by WP_058032477.1.

Genes: WP_058030293.1, WP_058028826.1, WP_058031088.1, WP_058029496.1, WP_058029902.1, WP_058030042.1, WP_058032473.1, WP_058032475.1, WP_058032477.1, WP_058032474.1, WP_058032476.1, WP_058031902.1, WP_058030663.1, WP_058030664.1, WP_058030665.1, WP_058029243.1, WP_058029507.1, WP_058028825.1, WP_058028843.1, WP_058029000.1, WP_058032535.1, WP_058029843.1, WP_058030129.1, WP_058029558.1